Organism: Lacibacter cauensis. Proteins placed by automatic annotation (unreviewed entries).

Member: anhydro-N-acetylmuramic acid kinase (EC 2.7.1.170). Genes: anmK (IQ13_2901, A0A562SFV5)
  1,6-anhydro-N-acetyl-beta-muramate + ATP + H2O = N-acetyl-D-muramate 6-phosphate + ADP + H(+) [RHEA:24952]

Pathway: peptidoglycan recycling (cell wall biogenesis) in Lacibacter cauensis.
